KBase model GCF_000146065.2: One carbon pool by folate
Organism: Candidatus Cloacimonas acidaminivorans str. Evry
6 reactions and 2 genes.
The model file names no subsystems; reactions are grouped by the subsystem or pathway that their identifiers have in BiGG, VMH, KEGG or MetaCyc, so a group may be only a fragment of its pathway.

1. 5,10-methylenetetrahydrofolate:NADP+ oxidoreductase (rxn00907_c0), EC 1.5.1.5
   NADP + 5-10-Methylenetetrahydrofolate <=> NADPH + 5-10-Methenyltetrahydrofolate  (cytosol)
   Genes: CLOAM_RS02575

2. 5,10-Methenyltetrahydrofolate 5-hydrolase(decyclizing) (rxn01211_c0), EC 3.5.4.9
   H2O + 5-10-Methenyltetrahydrofolate <=> H+ + 10-Formyltetrahydrofolate  (cytosol)
   Genes: CLOAM_RS02575

3. 5-Formiminotetrahydrofolate ammonia-lyase (cyclizing) (rxn01654_c0), EC 4.3.1.4
   NH3 + 5-10-Methenyltetrahydrofolate => 2 H+ + 5-Formiminotetrahydrofolate  (cytosol)

4. 5,6,7,8-Tetrahydrofolate:NADP+ oxidoreductase (rxn00686_c0), EC 1.5.1.3
   NADP + Tetrahydrofolate <=> NADPH + H+ + Dihydrofolate  (cytosol)
   Genes: CLOAM_RS05175

5. Dihydrofolate:NADP+ oxidoreductase (rxn01602_c0), EC 1.5.1.3
   NADP + Dihydrofolate <=> NADPH + H+ + Folate  (cytosol)
   Genes: CLOAM_RS05175

6. 5-methyltetrahydrofolate:NAD+ oxidoreductase (rxn04954_c0), EC 1.5.1.20
   NADH + H+ + 5-10-Methylenetetrahydrofolate => NAD + 5-Methyltetrahydrofolate  (cytosol)